One subsystem of ecModel_batch (Yeast-Species-GEMs, ec_Naumovozyma_castellii_GEM), a genome-scale metabolic model of Naumovozyma castellii: 24 reactions and 14 genes.

- D-glucitol + NAD → D-fructose + H+ + NADH in the cytoplasm. D-sorbitol dehydrogenase (D-fructose producing) (EC 1.1.1.14), encoded by SOR2 or SOR1.
- ATP + D-fructose + 4.9781e-06 prot_G0VF23 → ADP + D-fructose 6-phosphate + H+ in the cytoplasm. hexokinase (D-fructose:ATP) (No1), no gene assigned.
- ATP + D-fructose 6-phosphate → ADP + beta-D-fructose 2,6-bisphosphate + H+ in the cytoplasm. 6-phosphofructo-2-kinase (EC 2.7.1.105), encoded by PFK26 or PFK27.
- beta-D-fructose 2,6-bisphosphate + H2O → D-fructose 6-phosphate + phosphate in the cytoplasm. fructose-2,6-bisphosphate 2-phosphatase (EC 3.1.3.46), encoded by NCAS0A03590 or FBP26.
- ATP + D-fructose 6-phosphate + 7.7809e-07 prot_G0VGB3 → ADP + D-fructose 1,6-bisphosphate + H+ in the cytoplasm. phosphofructokinase (No1), encoded by PFK1.
- D-fructose 1,6-bisphosphate + H2O → D-fructose 6-phosphate + phosphate in the cytoplasm. fructose-bisphosphatase (EC 3.1.3.11), encoded by FBP1.
- D-fructose 6-phosphate + 1.9701e-06 prot_G0V782 → D-mannose 6-phosphate in the cytoplasm. mannose-6-phosphate isomerase (reversible) (No1), encoded by PMI40.
- D-mannose 6-phosphate + 1.3889e-05 prot_G0V782 → D-fructose 6-phosphate in the cytoplasm. mannose-6-phosphate isomerase (No1), encoded by PMI40.
- D-mannose 6-phosphate + 2.775e-05 prot_G0VFF5 → D-mannose 1-phosphate in the cytoplasm. phosphomannomutase (reversible) (No1), encoded by SEC53.
- D-mannose 1-phosphate + GTP + H+ → diphosphate + GDP-alpha-D-mannose in the cytoplasm. mannose-1-phosphate guanylyltransferase (EC 2.7.7.13), encoded by NCAS0J01350.
- D-mannose 1-phosphate + 6.3131e-05 prot_G0VFF5 → D-mannose 6-phosphate in the cytoplasm. phosphomannomutase (No1), encoded by SEC53.
- D-fructose 1,6-bisphosphate + 4.3066e-06 prot_G0VJC3 → dihydroxyacetone phosphate + glyceraldehyde 3-phosphate in the cytoplasm. fructose-bisphosphate aldolase (No1), encoded by FBA1.
- dihydroxyacetone phosphate + 5.5556e-07 prot_G0V834 → glyceraldehyde 3-phosphate in the cytoplasm. triose-phosphate isomerase (No1), encoded by TPI1.
- dihydroxyacetone phosphate + glyceraldehyde 3-phosphate + 0.13889 prot_G0VJC3 → D-fructose 1,6-bisphosphate in the cytoplasm. fructose-bisphosphate aldolase (reversible) (No1), encoded by FBA1.
- glyceraldehyde 3-phosphate + 1.6633e-08 prot_G0V834 → dihydroxyacetone phosphate in the cytoplasm. triose-phosphate isomerase (reversible) (No1), encoded by TPI1.
- D-glyceraldehyde + dihydroxyacetone phosphate + 0.13889 prot_G0VJC3 → D-fructose 1-phosphate in the cytoplasm. D-fructose 1-phosphate D-glyceraldehyde-3-phosphate-lyase (reversible) (No1), encoded by FBA1.
- D-fructose 1-phosphate + 4.5687e-05 prot_G0VJC3 → D-glyceraldehyde + dihydroxyacetone phosphate in the cytoplasm. D-fructose 1-phosphate D-glyceraldehyde-3-phosphate-lyase (No1), encoded by FBA1.
- D-erythrose 4-phosphate + dihydroxyacetone phosphate + 0.13889 prot_G0VJC3 → sedoheptulose 1,7-bisphosphate in the cytoplasm. sedoheptulose 1,7-bisphosphate D-glyceraldehyde-3-phosphate-lyase (reversible) (No1), encoded by FBA1.
- sedoheptulose 1,7-bisphosphate + 0.092593 prot_G0VJC3 → D-erythrose 4-phosphate + dihydroxyacetone phosphate in the cytoplasm. sedoheptulose 1,7-bisphosphate D-glyceraldehyde-3-phosphate-lyase (No1), encoded by FBA1.
- ATP + glycerone → ADP + dihydroxyacetone phosphate + H+ in the cytoplasm. dihydroxyacetone kinase (EC 2.7.1.28, 2.7.1.29), encoded by DAK2.
- L-glucitol + NAD → H+ + L-sorbose + NADH in the cytoplasm. L-sorbitol dehydrogenase (L-sorbose-producing) (EC 1.1.1.14), encoded by SOR1.
- ATP + D-glucose + 4.9781e-06 prot_G0VF23 → ADP + D-glucose 6-phosphate + H+ in the cytoplasm. hexokinase (D-glucose:ATP) (No1), no gene assigned.
- ATP + D-mannose + 4.9781e-06 prot_G0VF23 → ADP + D-mannose 6-phosphate + H+ in the cytoplasm. hexokinase (D-mannose:ATP) (No1), no gene assigned.
- ATP + sedoheptulose 7-phosphate + 7.7809e-07 prot_G0VGB3 → ADP + H+ + sedoheptulose 1,7-bisphosphate in the cytoplasm. phosphofructokinase (s7p) (No1), encoded by PFK1.

Subsystem: Fructose and mannose metabolism